Nucleotide-like (purinergic) receptors

Organism: Caenorhabditis elegans
Source: Reactome R-CEL-418038

Inferred computationally, by protein orthology, from the curated human pathway; names of forms and residue numbers follow that pathway's proteins.

References, PMID: 16805422, 19008000

Parent pathway: Class A/1 (Rhodopsin-like receptors)
Child pathways:
- P2Y receptors
- Adenosine P1 receptors

Members (sub-pathways included) (5): K01A12.3, ador-1, gnrr-4, gtr-1, npr-36